Lipoprotein biosynthesis (diacylglyceryl transfer) in Yeosuana aromativorans

Class: Protein modification. Proteins placed by automatic annotation (unreviewed entries).

Member: phosphatidylglycerol--prolipoprotein diacylglyceryl transferase (EC 2.5.1.145). Genes: lgt (GCM10007962_29350, A0A8J3BN19)
  L-cysteinyl-[prolipoprotein] + a 1,2-diacyl-sn-glycero-3-phospho-(1'-sn-glycerol) = an S-1,2-diacyl-sn-glyceryl-L-cysteinyl-[prolipoprotein] + sn-glycerol 1-phosphate + H(+) [RHEA:56712]
